Organism: Lotus japonicus
Source: MapMan bin assignment (PLAZA 5.0)

Component NDUFB1 (1):
Lj6g0002817

Component NDUFB2 (1):
Lj3g0010530

Component NDUFB3 (1):
Lj4g0009904

Component NDUFB4 (1):
Lj2g0002952

Component NDUFB7 (1):
Lj5g0000051

Component NDUFB8 (1):
Lj4g0006403

Component NDUFB9 (1):
Lj3g0011506

Component NDUFB10 (1):
Lj2g0019547

Component NDUFB11 (1):
Lj5g0006028

MapMan bin: Cellular respiration > oxidative phosphorylation > NADH dehydrogenase complex > non-core modules > beta subcomplex
Identifier: 2.4.1.4.2
Parent bin: Cellular respiration > oxidative phosphorylation > NADH dehydrogenase complex > non-core modules
Child terms with annotated genes: Cellular respiration > oxidative phosphorylation > NADH dehydrogenase complex > non-core modules > beta subcomplex > component NDUFB1 (1); Cellular respiration > oxidative phosphorylation > NADH dehydrogenase complex > non-core modules > beta subcomplex > component NDUFB2 (1); Cellular respiration > oxidative phosphorylation > NADH dehydrogenase complex > non-core modules > beta subcomplex > component NDUFB3 (1); Cellular respiration > oxidative phosphorylation > NADH dehydrogenase complex > non-core modules > beta subcomplex > component NDUFB4 (1); Cellular respiration > oxidative phosphorylation > NADH dehydrogenase complex > non-core modules > beta subcomplex > component NDUFB7 (1); Cellular respiration > oxidative phosphorylation > NADH dehydrogenase complex > non-core modules > beta subcomplex > component NDUFB8 (1); Cellular respiration > oxidative phosphorylation > NADH dehydrogenase complex > non-core modules > beta subcomplex > component NDUFB9 (1); Cellular respiration > oxidative phosphorylation > NADH dehydrogenase complex > non-core modules > beta subcomplex > component NDUFB10 (1); Cellular respiration > oxidative phosphorylation > NADH dehydrogenase complex > non-core modules > beta subcomplex > component NDUFB11 (1)
